A KEGG organism pathway
Organism: Nicrophorus vespilloides (burying beetle) (Eukaryotes > Animals > Insects > Coleoptera)
Derived from the reference map by orthology, which does not show that the pathway is active here.

[Interactions and regulation (reference wiring, genes placed by orthology)]
The complex of Abi + HSPC300 + Hem + Sra-1 activates Arpc5 group (Arpc5, Arpc4, Arpc3A, Arpc1, Arp3, Arp2, Arpc2).
Arpc5 group activates 108557032 [ACTB_G1] group (108557032 [ACTB_G1], 108564780 [ACTB_G1], 108564786 [ACTB_G1], 108569314 [ACTB_G1]).
wg group (wg, Wnt6, Wnt2, Wnt10, Wnt4, 108558478 [WNT4], 108560493 [WNT5], 108569023 [WNT8], 108566016 [WNT11]) activates the complex of arr + fz group (fz, 108562182 [FZD9_10], 108564397 [FZD5_8], 108566915 [FZD4]).
The complex of arr + fz group activates dsh.
dsh inhibits the complex of sgg + Axn + 108559352 [APC].
108559532 [CDH23] dissociates from p120ctn and 108563838 [CTNNB1]/108563842 [CTNNB1].
p120ctn activates Vav.
p120ctn inhibits Rho1.
Vav activates Cdc42 and Mtl group (Mtl, 108558316 [RAC1], 108558544 [RAC1], 108558545 [RAC1], 108558546 [RAC1], 108558762 [RAC1], 108562902 [RAC1], 108563214 [RAC1]).
Rho1 activates 108557646 [ROCK1].
108557646 [ROCK1] indirectly activates 108569535 [IKBKB].
108569535 [IKBKB] activates cact by phosphorylation.
cact dissociates from Rel.
108563838 [CTNNB1]/108563842 [CTNNB1] indirectly activates 108563838 [CTNNB1]/108563842 [CTNNB1].
108563838 [CTNNB1]/108563842 [CTNNB1] dissociates from 108565875 [CTNNA]/108569872 [CTNNA].
108563838 [CTNNB1]/108563842 [CTNNB1] activates the complex of pan + nej.
108565875 [CTNNA]/108569872 [CTNNA] inhibits 108569535 [IKBKB].
sgg inhibits 108563838 [CTNNB1]/108563842 [CTNNB1] by phosphorylation.
Axn activates the complex of sgg + 108559352 [APC] + 108561097 [CSNK1A].
108559532 [CDH23] binds 108563838 [CTNNB1]/108563842 [CTNNB1] and p120ctn.
108559532 [CDH23] activates Egfr and Cad96Ca.
p120ctn activates RhoGAPp190.
RhoGAPp190 inhibits Rho1.
108563838 [CTNNB1]/108563842 [CTNNB1] binds 108565875 [CTNNA]/108569872 [CTNNA].
108565875 [CTNNA]/108569872 [CTNNA] binds jub, 108557032 [ACTB_G1] group and pyd group (pyd, 108558336 [AF6], 108566128 [VCL], 108556321 [ACTN1_4]).
108565875 [CTNNA]/108569872 [CTNNA] activates the complex of kibra + Mer.
jub indirectly activates the complex of scalloped + 108564865 [YAP1].
jub inhibits the complex of wts + mats.
The complex of wts + mats inhibits the complex of scalloped + 108564865 [YAP1] by phosphorylation.
pyd group binds 108557032 [ACTB_G1] group.
kibra activates the complex of wts + mats.
Mer activates the complex of sav + hpo.
The complex of sav + hpo activates wts by phosphorylation.
Tao activates lic by phosphorylation.
lic activates 108568750 [P38] by phosphorylation.
108568750 [P38] activates Tao.
Egfr indirectly activates Ras64B/Ras85D/108561718 [MRAS].
Dsor1/108567966 [MAP2K1] activates rl by phosphorylation.
The complex of Abi + HSPC300 + Hem + Sra-1 activates Arpc5 group.
108557032 [ACTB_G1] group indirectly activates Grd group (Grd, Lcch3, Rdl, 108557753 [GABRA]).
Lap1 inhibits Sur-8.
Sur-8 activates Ras64B/Ras85D/108561718 [MRAS].
108562966 [PCDH15] binds 108559532 [CDH23].
108559532 [CDH23] binds Sans/108559846 [USH1C].
Sans/108559846 [USH1C] binds Myo31DF group (Myo31DF, Myo95E, 108568353 [MYO1], 108563081 [MYO7A], 108568223 [MYO7A]).
108559532 [CDH23] binds 108562966 [PCDH15].
108562966 [PCDH15] binds the complex of Tmhs/108556769 [LHFPL] + 108568456 [TMIE] + 108557240 [TMC]/108564084 [TMC]/108566051 [TMC] + Cib2.
wg group activates the complex of arr + fz group.
The complex of arr + fz group indirectly activates 108563838 [CTNNB1]/108563842 [CTNNB1].
108563838 [CTNNB1]/108563842 [CTNNB1] activates the complex of pan + nej.
ds/108560056 [DCHS1_2] binds ft.
ft binds 108566904 [AMOTL], the complex of inaD/108562677 [MPDZ] + sdt and Gug.
stan binds the complex of stan + Vang.
kug binds Gug, Abi group (Abi, Hem, Sra-1, HSPC300) and 108565936 [ENAH].
Vang activates 108565988 [PRICKLE].
108560493 [WNT5]/108566016 [WNT11] activates the complex of stan + fz group.
The complex of stan + fz group activates the complex of dsh + dgo.
The complex of dsh + dgo activates DAAM.
The complex of dsh + dgo indirectly activates Mtl group.
DAAM dissociates from Rho1.
Rho1 indirectly activates bsk.
Mtl group indirectly activates bsk.

[Genes]
108559532: cadherin-23-like [K06813]
p120ctn (108557605): catenin delta-2 isoform X1 [K23491]
Vav (108564916): protein vav isoform X1 [K05730]
Cdc42 (108560692): cdc42 homolog [K04393]
108558316: ras-related protein Rac1 [K04392]
108558544: rac-like GTP-binding protein ARAC9 [K04392]
108558545: ras-like GTP-binding protein RhoL [K04392]
108558546: ras-like GTP-binding protein RhoL [K04392]
108558762: ras-like GTP-binding protein RhoL [K04392]
Mtl (108561446): ras-related C3 botulinum toxin substrate 1 [K04392]
108562902: ras-like GTP-binding protein RhoL isoform X1 [K04392]
108563214: ras-related protein ced-10-like [K04392]
Rho1 (108568533): ras-like GTP-binding protein Rho1 isoform X1 [K04513]
108557646: rho-associated protein kinase 1 isoform X1 [K04514; EC 2.7.11.39]
108563838: armadillo segment polarity protein-like [K02105]
108563842: armadillo segment polarity protein isoform X1 [K02105]
108558478: protein Wnt-4-like [K00408]
108560493: protein Wnt-5b-like isoform X1 [K00444]
Wnt6 (108563654): protein Wnt-6 [K00445]
Wnt2 (108562837): protein Wnt-7b [K00572]
108569023: protein Wnt-8a-like [K00714]
Wnt4 (108563645): protein Wnt-4 [K01064]
Wnt10 (108563686): protein Wnt-10b [K01357]
108566016: protein Wnt-11b-2-like [K01384]
wg (108563674): protein Wnt-1 [K03209]
108566915: frizzled-4-like [K02354]
108564397: frizzled-2 [K02375]
fz (108557743): frizzled-7-A [K02432]
108562182: frizzled-10-like [K02842]
arr (108559837): low-density lipoprotein receptor-related protein 6 [K03068]
dsh (108566391): segment polarity protein dishevelled homolog DVL-3 isoform X1 [K02353]
sgg (108568051): glycogen synthase kinase-3 beta isoform X1 [K03083; EC 2.7.11.26]
Axn (108558537): axin isoform X1 [K02157]
108559352: uncharacterized protein LOC108559352 [K02085]
pan (108564096): protein pangolin, isoforms A/H/I/S isoform X1 [K04491]
nej (108557565): CREB-binding protein isoform X1 [K04498; EC 2.3.1.48]
108565875: catenin alpha-like [K05691]
108569872: catenin alpha-like isoform X1 [K05691]
108569535: inhibitor of nuclear factor kappa-B kinase subunit beta-like isoform X1 [K07209; EC 2.7.11.10]
cact (108561090): NF-kappa-B inhibitor cactus [K04734]
Rel (108566978): nuclear factor NF-kappa-B p110 subunit isoform X1 [K02580]
kibra (108559684): protein kibra isoform X1 [K16685]
Mer (108569903): merlin [K16684]
mats (108566874): MOB kinase activator-like 1 [K06685]
wts (108557479): serine/threonine-protein kinase Warts [K08791; EC 2.7.11.1]
hpo (108564863): serine/threonine-protein kinase 3 isoform X1 [K04412]
sav (108564950): protein salvador homolog 1 [K16686]
108564865: transcriptional coactivator YAP1-A-like isoform X1 [K16687]
scalloped (108558516): transcriptional enhancer factor TEF-1 isoform X1 [K09448]
jub (108565227): LIM domain-containing protein jub isoform X1 [K16682]
108557032: actin-5C [K05692]
108564780: actin, muscle-like [K05692]
108564786: actin, acrosomal process isoform-like [K05692]
108569314: LOW QUALITY PROTEIN: actin, muscle-like [K05692]
108558336: afadin isoform X1 [K05702]
pyd (108558496): tight junction protein ZO-1 isoform X1 [K05701]
108566128: vinculin isoform X1 [K05700]
108556321: alpha-actinin, sarcomeric [K05699]
RhoGAPp190 (108556741): rho GTPase-activating protein 190 isoform X1 [K05732]
Egfr (108556379): epidermal growth factor receptor isoform X1 [K04361; EC 2.7.10.1]
Cad96Ca (108565944): tyrosine kinase receptor Cad96Ca [K04362; EC 2.7.10.1]
Ras85D (108558053): ras-like protein 1 [K07827]
108561718: ras-related protein M-Ras-like [K07831]
Ras64B (108562647): ras-like protein 2 [K07830]
Dsor1 (108558925): dual specificity mitogen-activated protein kinase kinase dSOR1 [K04368; EC 2.7.12.2]
108567966: dual specificity mitogen-activated protein kinase kinase dSOR1-like [K04368; EC 2.7.12.2]
rl (108559803): mitogen-activated protein kinase 1 [K04371; EC 2.7.11.24]
Lap1 (108557687): leucine-rich repeat-containing protein 1 isoform X1 [K12796]
Sur-8 (108559764): leucine-rich repeat protein soc-2 homolog [K19613]
14-3-3zeta (108567079): 14-3-3 protein zeta isoform X1 [K16197]
14-3-3epsilon (108562814): 14-3-3 protein epsilon [K06630]
Hem (108562924): membrane-associated protein Hem [K05750]
Abi (108569961): abl interactor 2 isoform X1 [K05751]
Sra-1 (108567217): cytoplasmic FMR1-interacting protein [K05749]
HSPC300 (108568601): probable protein BRICK1-B [K05752]
Arp2 (108566058): actin-related protein 2 isoform X1 [K17260]
Arp3 (108559087): actin-related protein 3 [K18584]
Arpc1 (108564429): actin-related protein 2/3 complex subunit 1A [K05757]
Arpc2 (108568455): probable actin-related protein 2/3 complex subunit 2 [K05758]
Arpc3A (108568539): actin-related protein 2/3 complex subunit 3 [K05756]
Arpc4 (108560388): actin-related protein 2/3 complex subunit 4 [K05755]
Arpc5 (108557740): actin-related protein 2/3 complex subunit 5-like protein [K05754]
Fak (108562904): focal adhesion kinase 1 isoform X1 [K05725; EC 2.7.10.2]
108561097: casein kinase I-like isoform X1 [K08957; EC 2.7.11.1]
kuz (108562925): disintegrin and metalloproteinase domain-containing protein 10 isoform X1 [K06704; EC 3.4.24.81]
108565817: disintegrin and metalloproteinase domain-containing protein 10-like [K06704; EC 3.4.24.81]
108566321: presenilin-1 [K04505; EC 3.4.23.-]
108563299: gamma-secretase subunit pen-2 [K06170]
108561147: nicastrin [K06171]
aph-1 (108559632): gamma-secretase subunit Aph-1 [K06172]
108564161: serine/threonine-protein phosphatase PP1-gamma catalytic subunit B-like [K06269; EC 3.1.3.16]
PpD6 (108567343): serine/threonine-protein phosphatase PP1-beta catalytic subunit isoform X1 [K06269; EC 3.1.3.16]
108568542: serine/threonine-protein phosphatase alpha-2 isoform [K06269; EC 3.1.3.16]
108558073: tyrosine-protein kinase Dnt-like [K05128; EC 2.7.10.1]
dnt (108558103): tyrosine-protein kinase Dnt [K05128; EC 2.7.10.1]
Tao (108566565): serine/threonine-protein kinase Tao [K04429; EC 2.7.11.1]
lic (108559292): dual specificity mitogen-activated protein kinase kinase 6 [K04432; EC 2.7.12.2]
108568750: mitogen-activated protein kinase 14B-like [K04441; EC 2.7.11.24]
Grd (108557750): gamma-aminobutyric acid receptor alpha-like isoform X1 [K05175]
108557753: gamma-aminobutyric acid receptor alpha-like isoform X1 [K05175]
Lcch3 (108557752): gamma-aminobutyric acid receptor subunit beta-like [K05181]
Rdl (108569983): gamma-aminobutyric acid receptor subunit beta isoform X1 [K05181]
108562966: protocadherin-15 [K16500]
108559846: harmonin isoform X1 [K21877]
Sans (108567788): Usher syndrome type-1G protein homolog [K21878]
108563081: myosin-VIIa-like [K10359]
108568223: myosin-VIIa isoform X1 [K10359]
Myo31DF (108561278): myosin-IA [K10356]
Myo95E (108567585): unconventional myosin-Ib isoform X1 [K10356]
108568353: myosin-IB [K10356]
108556769: lipoma HMGIC fusion partner-like 2 protein [K23893]
Tmhs (108562843): lipoma HMGIC fusion partner-like 3 protein [K23893]
108568456: uncharacterized protein LOC108568456 isoform X1 [K23907]
108557240: transmembrane channel-like protein 3 [K21988]
108564084: transmembrane channel-like protein 5 isoform X1 [K21988]
108566051: transmembrane channel-like protein 7 [K21988]
Cib2 (108569858): calcium and integrin-binding family member 2 [K23837]
108560056: protein dachsous-like [K16507]
ds (108560057): protein dachsous [K16507]
ft (108567652): cadherin-related tumor suppressor [K16669]
108566904: angiomotin-like isoform X1 [K06104]
inaD (108561189): uncharacterized protein LOC108561189 isoform X1 [K06095]
108562677: patj homolog [K06095]
sdt (108567771): MAGUK p55 subfamily member 5 isoform X1 [K06091]
Gug (108561127): arginine-glutamic acid dipeptide repeats protein isoform X1 [K05628]
kug (108557468): fat-like cadherin-related tumor suppressor homolog isoform X1 [K16506]
108565936: protein enabled-like isoform X1 [K05746]
stan (108569831): protocadherin-like wing polarity protein stan isoform X1 [K04600]
Vang (108568887): vang-like protein 2-B [K04510]
108565988: protein prickle-like [K04511]
dgo (108563213): ankyrin repeat domain-containing protein 6 [K21435]
DAAM (108570027): disheveled-associated activator of morphogenesis 1 isoform X1 [K04512]
bsk (108560378): stress-activated protein kinase JNK isoform X1 [K04440; EC 2.7.11.24]

This pathway is Cadherin signaling - Nicrophorus vespilloides (burying beetle).
KEGG pathway nvl04519
